Isomerases: intramolecular oxidoreductases (EC 5.3) in the metabolic network rhea_MYCBO of Mycobacterium bovis (strain ATCC BAA-935 / AF2122/97)

- isopentenyl-diphosphate Delta-isomerase: dimethylallyl diphosphate <=> isopentenyl diphosphate [generic compartment 1]. Genes: BQ2027_MB1774C. EC 5.3.3.2
- phosphoribosylanthranilate isomerase: 1-(2-carboxyphenylamino)-1-deoxy-D-ribulose 5-phosphate <=> N-(5-phospho-beta-D-ribosyl)anthranilate [generic compartment 1]. Genes: BQ2027_MB1629. EC 5.3.1.24
- 1-(5-phosphoribosyl)-5-[(5-phosphoribosylamino)methylideneamino]imidazole-4-carboxamide isomerase: 1-(5-phospho-beta-D-ribosyl)-5-[(5-phospho-beta-D-ribosylamino)methylideneamino]imidazole-4-carboxamide <=> 5-[(5-phospho-1-deoxy-D-ribulos-1-ylimino)methylamino]-1-(5-phospho-beta-D-ribosyl)imidazole-4-carboxamide [generic compartment 1]. Genes: BQ2027_MB1629. EC 5.3.1.16
- D-sedoheptulose-7-phosphate isomerase: D-glycero-alpha-D-manno-heptose 7-phosphate + D-glycero-beta-D-manno-heptose 7-phosphate <=> 2 D-sedoheptulose 7-phosphate [generic compartment 1]. Genes: BQ2027_MB0117. EC 5.3.1.28
- glucose-6-phosphate isomerase: alpha-D-glucose 6-phosphate <=> beta-D-fructose 6-phosphate [generic compartment 1]. Genes: BQ2027_MB0971C. EC 5.3.1.9
- ribose-5-phosphate isomerase: aldehydo-D-ribose 5-phosphate <=> D-ribulose 5-phosphate [generic compartment 1]. Genes: BQ2027_MB2492C. EC 5.3.1.6
- triose-phosphate isomerase: D-glyceraldehyde 3-phosphate <=> dihydroxyacetone phosphate [generic compartment 1]. Genes: BQ2027_MB1473. EC 5.3.1.1
